Pathway: Glutathione metabolism - Mycoplasmopsis columboralis
KEGG pathway mcou00480
Organism: Mycoplasmopsis columboralis (Prokaryotes > Bacteria > Mycoplasmatota > Mycoplasmopsis)
The steps and any description are KEGG's general ones. This genome's genes are matched to them by orthology.
Class: Metabolism > Metabolism of other amino acids

[Reactions]
Cys-Gly => Glycine + L-Cysteine. Cys-Gly + H2O <=> L-Cysteine + Glycine (R00899, EC 3.4.11.1). Catalysed by leucyl aminopeptidase: pepA_1 (NCTC10179_00536), pepA_2 (NCTC10179_00537).
R-S-Cysteinylglycine => S-Substituted L-cysteine + Glycine. R-S-Cysteinylglycine + H2O <=> S-Substituted L-cysteine + Glycine (R04951, EC 3.4.11.1). Catalysed by leucyl aminopeptidase: pepA_1, pepA_2.
